AGORA2 Clostridium cocleatum ATCC 29902: Methionine and cysteine metabolism
Organism: Clostridium cocleatum ATCC 29902
16 reactions and 13 genes.

- S-Adenosyl-L-homocysteine + H2O ⇌ Adenosine + L-homocysteine in the cytosol. Adenosylhomocysteinase (EC 3.3.1.1), encoded by BMW96_RS08645.
- O-Acetyl-L-homoserine + Reduced thioredoxin + thiosulfate(2-) ⇌ Acetate + H+ + L-homocysteine + Sulfite + Oxidized thioredoxin in the cytosol. O-Acetyl-L-homoserine acetate-lyase (EC 2.5.1.49), encoded by BMW96_RS02585.
- O-Acetyl-L-serine + Reduced thioredoxin + thiosulfate(2-) ⇌ Acetate + L-cysteine + H+ + Sulfite + Oxidized thioredoxin in the cytosol. cysteine synthase (Thiosulfate) (EC 2.5.1.47), encoded by cysK or cysK.
- L-cysteine + H2O → Hydrogen sulfide + Ammonium + Pyruvate in the cytosol. Cysteine Desulfhydrase (EC 4.4.1.1), encoded by BMW96_RS03155.
- O-Acetyl-L-homoserine + Hydrogen sulfide → Acetate + H+ + L-homocysteine in the cytosol. O-acetylhomoserine (thiol)-lyase (EC 2.5.1.49), encoded by BMW96_RS02585.
- 5-Methyltetrahydrofolate + L-homocysteine ⇌ H+ + L-methionine + 5,6,7,8-Tetrahydrofolate in the cytosol. 5-MethyltetrahydrofolateL-homocysteine S-methyltransferase (EC 2.1.1.13), encoded by BMW96_RS07705 or BMW96_RS07710.
- ATP + H2O + L-methionine → S-Adenosyl-L-methionine + phosphate + Diphosphate in the cytosol. Methionine Adenosyltransferase (EC 2.5.1.6), encoded by metK.
- O-Acetyl-L-serine + Hydrogen sulfide → Acetate + L-cysteine + H+ in the cytosol. cysteine synthase (EC 2.5.1.47), encoded by cysK or cysK.
- Hydrogen sulfide + O-Succinyl-L-homoserine → H+ + L-homocysteine + Succinate in the cytosol. O-succinylhomoserine lyase (H2S), irreversible (EC 4.2.99.9), encoded by BMW96_RS02585.
- S-Adenosyl-L-homocysteine + H2O ⇌ Adenine + S-Ribosyl-L-homocysteine in the cytosol. S-adenosylhomocysteine nucleosidase reversible (EC 3.2.2.9), encoded by BMW96_RS00180 and BMW96_RS00180.
- S-Ribosyl-L-homocysteine → 4,5-dihydroxy-2,3-pentanedione + L-homocysteine in the cytosol. S-ribosylhomocysteine cleavage enzyme (EC 4.4.1.21), encoded by BMW96_RS10915.
- L-cystathionine + H2O → L-homocysteine + Ammonium + Pyruvate in the cytosol. cystathionine b-lyase (EC 4.4.1.8), encoded by BMW96_RS03155.
- L-homoserine + Succinyl-CoA → CoA + O-Succinyl-L-homoserine in the cytosol. homoserine O-succinyltransferase (EC 2.3.1.46), encoded by metA.
- Acetyl-CoA + L-serine → O-Acetyl-L-serine + CoA in the cytosol. Serine acetyltransferase (EC 2.3.1.30), encoded by epsC.
- 2-keto-4-methylthiobutyrate + L-glutamate → 2-Oxoglutarate + L-methionine in the cytosol. 2-keto-4-methylthiobutyrate transamination (EC 2.6.1.5, 2.6.1.57), encoded by BMW96_RS13825.
- L-serine → Ammonium + Pyruvate in the cytosol. L-Serine Ammonia-Lyase Ec:4.3.1.17, encoded by BMW96_RS07955 and BMW96_RS07955.